One subsystem of Poxalicum (Penicillium-GEMs), a genome-scale metabolic model of Penicillium oxalicum: 4 reactions and 4 genes.
The model file names no subsystems; reactions are grouped by the subsystem or pathway that their identifiers have in BiGG, VMH, KEGG or MetaCyc, so a group may be only a fragment of its pathway.

reaction | equation | compartment | EC | gene rule | PMID
no name ENZRXN-9627 | NADH + H+ (PROTON_CCO-CYTOSOL) + a 5,10-methylene-tetrahydrofolate -> an N5-methyl-tetrahydrofolate + NAD+ | several | - | 3090 | -
no name ENZRXN-9564 | dUMP + a 5,10-methylene-tetrahydrofolate -> a 7,8-dihydrofolate + dTMP | several | - | 5695 | -
no name ENZRXN-23144 | H+ (PROTON_CCO-CYTOSOL) + NADPH + a 7,8-dihydrofolate -> a tetrahydrofolate + NADP+ | several | - | 5695 | -
no name ENZRXN3O-1420 | a tetrahydrofolate + L-serine (SER_CCO-CYTOSOL) <-> glycine (GLY_CCO-CYTOSOL) + H2O + a 5,10-methylene-tetrahydrofolate | several | - | 4072 or 4944 | -

Genes: 3090, 5695, 4072, 4944

Subsystem: N10-formyl-tetrahydrofolate biosynthesis